L-proline biosynthesis in Paenirhizobium naphthalenivorans

Class: Amino-acid biosynthesis. Proteins placed by automatic annotation (unreviewed entries).

Sub-pathway: L-glutamate 5-semialdehyde from L-glutamate
Step 1 of 2: glutamate 5-kinase (EC 2.7.2.11). Genes: proB (RNA01_27360, A0A512HK37)
  L-glutamate + ATP = L-glutamyl 5-phosphate + ADP [RHEA:14877]
Step 2 of 2: glutamate-5-semialdehyde dehydrogenase (EC 1.2.1.41). Genes: proA (RNA01_27370, A0A512HK44)
  L-glutamate 5-semialdehyde + phosphate + NADP(+) = L-glutamyl 5-phosphate + NADPH + H(+) [RHEA:19541]

Sub-pathway: L-proline from L-glutamate 5-semialdehyde
Step 1 of 1: pyrroline-5-carboxylate reductase (EC 1.5.1.2). Genes: proC (RNA01_08450, A0A512HEM4)
  L-proline + NAD(+) = (S)-1-pyrroline-5-carboxylate + NADH + 2 H(+) [RHEA:14105]
  L-proline + NADP(+) = (S)-1-pyrroline-5-carboxylate + NADPH + 2 H(+) [RHEA:14109]
